EMBL GEMs Desulfovibrio frigidus DSM 17176: Methylglyoxal Metabolism
Organism: Desulfovibrio frigidus DSM 17176
3 reactions and 1 gene.
The model file names no subsystems; reactions are grouped by the subsystem or pathway that their identifiers have in BiGG, VMH, KEGG or MetaCyc, so a group may be only a fragment of its pathway.

reaction | equation | compartment | EC | gene rule | PMID
MGSA: Methylglyoxal synthase | Dihydroxyacetone phosphate -> Methylglyoxal + Phosphate | cytosol | 4.2.3.3 | none (spontaneous) | -
LGTHL: Lactoylglutathione lyase | Reduced glutathione + Methylglyoxal -> (R)-S-Lactoylglutathione | cytosol | 4.4.1.5 | - | -
GLYOX: Hydroxyacylglutathione hydrolase | H2O + (R)-S-Lactoylglutathione -> Reduced glutathione + H+ + D-Lactate | cytosol | 3.1.2.6 | WP_031485122.1 | -